# AA29G00257 targets

Organism: Aethionema arabicum
Source: PlantRegMap
Method: promoter motif matches that lie in conserved elements or pass the FunTFBS conservation filter

Targets with a functional binding site (FunTFBS) (40):
AA10G00017, AA10G00153, AA10G00473, AA118G00072, AA13G00131, AA13G00132, AA154G00006, AA16G00133, AA1G00142, AA25G00045, AA26G00008, AA26G00587, AA26G00604, AA27G00045, AA29G00108, AA29G00170, AA29G00216, AA30G00199, AA31G00112, AA32G00101, AA32G00496, AA33G00226, AA39G00373, AA40G00129, AA43G00092,
AA44G00149, AA44G00198, AA46G00219, AA53G00734, AA53G00735, AA55G00067, AA57G00196, AA57G00449, AA5G00168, AA6G00094, AA6G00095, AA7G00005, AA81G00064, AA93G00075, AA93G00085

Targets with a motif in a conserved element (636):
AA100G00006, AA100G00008, AA102G00056, AA102G00106, AA102G00119, AA102G00178, AA1036G00004, AA105G00023, AA105G00037, AA105G00038, AA109G00007, AA10G00018, AA10G00047, AA10G00098, AA10G00119, AA10G00155, AA10G00204, AA10G00208, AA10G00290, AA10G00291, AA10G00328, AA10G00342, AA10G00343, AA10G00372, AA10G00380,
AA10G00392, AA10G00402, AA10G00408, AA10G00426, AA10G00448, AA10G00455, AA10G00462, AA118G00008, AA118G00043, AA118G00054, AA118G00055, AA118G00069, AA118G00074, AA119G00011, AA119G00022, AA11G00004, AA11G00050, AA11G00051, AA11G00059, AA11G00091, AA11G00098, AA123G00077, AA123G00094, AA123G00098, AA123G00158,
AA123G00173, AA12G00063, AA12G00075, AA12G00136, AA12G00173, AA131G00008, AA131G00018, AA131G00052, AA131G00056, AA13G00014, AA13G00016, AA13G00019, AA13G00023, AA13G00055, AA13G00060, AA13G00073, AA13G00091, AA142G00002, AA147G00001, AA14G00007, AA14G00010, AA14G00057, AA14G00103, AA151G00009, AA15G00139,
AA15G00169, AA15G00173, AA15G00256, AA160G00005, AA169G00005, AA16G00084, AA176G00005, AA17G00026, AA17G00095, AA184G00004, AA18G00010, AA18G00069, AA18G00077, AA18G00078, AA18G00079, AA18G00162, AA18G00195, AA198G00005, AA198G00006, AA198G00024, AA19G00093, AA19G00116, AA19G00121, AA19G00124, AA19G00168,
AA19G00184, AA19G00213, AA19G00229, AA19G00272, AA19G00332, AA19G00367, AA19G00371, AA1G00134, AA20G00134, AA216G00006, AA21G00100, AA21G00111, AA21G00112, AA21G00177, AA21G00182, AA21G00183, AA21G00225, AA21G00246, AA21G00290, AA21G00317, AA21G00462, AA21G00475, AA21G00483, AA21G00562, AA21G00567,
AA21G00569, AA221G00008, AA226G00004, AA22G00076, AA23G00034, AA23G00082, AA23G00098, AA246G00008, AA24G00001, AA24G00009, AA250G00001, AA25G00035, AA25G00040, AA25G00055, AA25G00086, AA263G00008, AA26G00004, AA26G00052, AA26G00213, AA26G00258, AA26G00318, AA26G00511, AA26G00527, AA26G00571, AA26G00595,
AA26G00596, AA26G00656, AA26G00664, AA26G00665, AA26G00666, AA26G00747, AA26G00755, AA26G00771, AA26G00805, AA271G00008, AA273G00001, AA27G00017, AA27G00026, AA27G00180, AA27G00195, AA288G00002, AA295G00001, AA29G00040, AA29G00042, AA29G00071, AA29G00075, AA29G00086, AA29G00114, AA29G00118, AA29G00164,
AA29G00165, AA29G00204, AA29G00227, AA29G00236, AA29G00247, AA29G00258, AA29G00280, AA29G00281, AA29G00319, AA2G00035, AA2G00047, AA2G00087, AA2G00093, AA2G00102, AA2G00150, AA2G00215, AA30G00072, AA30G00076, AA30G00077, AA30G00123, AA30G00136, AA30G00175, AA30G00185, AA30G00225, AA30G00278,
AA30G00285, AA30G00359, AA312G00001, AA314G00002, AA31G00002, AA31G00059, AA31G00072, AA31G00095, AA31G00101, AA31G00106, AA31G00113, AA31G00121, AA31G00183, AA31G00210, AA31G00215, AA31G00231, AA31G00233, AA31G00305, AA31G00338, AA31G00346, AA31G00379, AA31G00389, AA31G00431, AA31G00436, AA31G00437,
AA31G00462, AA31G00463, AA31G00477, AA31G00551, AA31G00581, AA31G00603, AA31G00615, AA31G00620, AA31G00622, AA31G00640, AA31G00659, AA31G00730, AA31G00792, AA31G00816, AA31G00823, AA31G00846, AA31G00853, AA31G00881, AA321G00003, AA326G00002, AA326G00006, AA32G00029, AA32G00062, AA32G00063, AA32G00064,
AA32G00065, AA32G00066, AA32G00067, AA32G00068, AA32G00069, AA32G00070, AA32G00071, AA32G00072, AA32G00076, AA32G00100, AA32G00201, AA32G00248, AA32G00265, AA32G00316, AA32G00333, AA32G00395, AA32G00414, AA32G00451, AA32G00474, AA32G00495, AA32G00519, AA32G00530, AA32G00541, AA32G00600, AA32G00622,
AA32G00675, AA32G00685, AA32G00740, AA32G00741, AA32G00819, AA32G00820, AA32G00821, AA32G00822, AA32G00823, AA32G00834, AA32G00867, AA32G01077, AA32G01173, AA334G00001, AA33G00058, AA33G00127, AA33G00128, AA33G00142, AA33G00181, AA33G00185, AA33G00249, AA33G00250, AA33G00324, AA34G00038, AA35G00001,
AA36G00019, AA37G00091, AA37G00092, AA37G00098, AA37G00143, AA37G00173, AA38G00075, AA39G00102, AA39G00159, AA39G00253, AA39G00269, AA39G00282, AA39G00295, AA39G00329, AA39G00367, AA39G00368, AA39G00372, AA39G00379, AA39G00441, AA39G00511, AA39G00521, AA39G00550, AA39G00554, AA39G00649, AA39G00658,
AA39G00669, AA39G00695, AA39G00701, AA39G00769, AA39G00787, AA39G00795, AA3G00017, AA3G00027, AA3G00085, AA3G00174, AA3G00196, AA3G00258, AA3G00282, AA40G00044, AA40G00084, AA40G00176, AA40G00191, AA40G00216, AA40G00218, AA40G00251, AA40G00289, AA40G00292, AA40G00366, AA40G00414, AA40G00476,
AA40G00484, AA40G00673, AA41G00006, AA41G00016, AA41G00020, AA41G00027, AA43G00002, AA43G00039, AA43G00090, AA44G00025, AA44G00057, AA44G00136, AA44G00137, AA44G00178, AA44G00182, AA44G00203, AA44G00223, AA44G00243, AA44G00299, AA44G00362, AA44G00363, AA44G00434, AA44G00473, AA44G00477, AA44G00578,
AA44G00594, AA44G00603, AA44G00605, AA44G00622, AA44G00683, AA44G00705, AA45G00004, AA45G00033, AA462G00006, AA46G00002, AA46G00051, AA46G00058, AA46G00117, AA46G00130, AA46G00190, AA4G00002, AA4G00003, AA4G00038, AA4G00055, AA4G00077, AA4G00078, AA4G00085, AA4G00128, AA4G00155, AA4G00156,
AA4G00247, AA4G00248, AA4G00263, AA4G00284, AA4G00307, AA4G00316, AA4G00317, AA4G00318, AA50G00028, AA512G00003, AA529G00004, AA534G00001, AA53G00004, AA53G00007, AA53G00043, AA53G00208, AA53G00216, AA53G00223, AA53G00224, AA53G00264, AA53G00265, AA53G00272, AA53G00290, AA53G00315, AA53G00316,
AA53G00424, AA53G00489, AA53G00519, AA53G00520, AA53G00560, AA53G00570, AA53G00572, AA53G00624, AA53G00625, AA53G00630, AA53G00657, AA53G00686, AA53G00695, AA53G00704, AA53G00705, AA53G00717, AA53G00753, AA53G00773, AA53G00782, AA53G00783, AA53G00828, AA53G00855, AA53G00863, AA53G00870, AA53G00874,
AA53G00895, AA53G00933, AA53G01006, AA53G01030, AA53G01060, AA53G01063, AA53G01216, AA53G01289, AA53G01329, AA53G01335, AA53G01336, AA53G01349, AA53G01403, AA53G01406, AA54G00063, AA54G00106, AA54G00139, AA54G00182, AA54G00312, AA54G00342, AA54G00355, AA54G00422, AA558G00001, AA55G00030, AA55G00047,
AA56G00004, AA56G00038, AA56G00062, AA57G00007, AA57G00133, AA57G00213, AA57G00243, AA57G00244, AA57G00249, AA57G00347, AA586G00001, AA58G00013, AA58G00014, AA5G00039, AA5G00058, AA5G00092, AA5G00103, AA5G00114, AA5G00124, AA5G00156, AA5G00192, AA5G00238, AA5G00239, AA5G00243, AA5G00251,
AA60G00022, AA60G00023, AA60G00050, AA60G00051, AA60G00064, AA60G00082, AA60G00126, AA60G00174, AA60G00175, AA60G00177, AA60G00196, AA60G00287, AA60G00291, AA61G00045, AA61G00123, AA61G00130, AA61G00153, AA61G00286, AA61G00334, AA61G00356, AA61G00436, AA61G00447, AA61G00471, AA61G00490, AA61G00499,
AA61G00548, AA61G00565, AA61G00609, AA61G00610, AA61G00658, AA61G00661, AA61G00689, AA62G00025, AA62G00026, AA62G00027, AA62G00028, AA62G00029, AA62G00030, AA62G00031, AA62G00032, AA62G00033, AA62G00034, AA62G00035, AA62G00036, AA62G00066, AA634G00007, AA63G00029, AA64G00008, AA64G00019, AA65G00149,
AA65G00253, AA65G00260, AA65G00277, AA65G00282, AA65G00295, AA65G00296, AA65G00325, AA65G00371, AA669G00002, AA673G00001, AA67G00026, AA68G00025, AA68G00048, AA693G00002, AA6G00038, AA6G00052, AA6G00231, AA6G00233, AA6G00255, AA6G00270, AA6G00320, AA70G00004, AA70G00030, AA717G00001, AA74G00007,
AA74G00027, AA75G00037, AA78G00007, AA79G00010, AA79G00043, AA79G00044, AA7G00014, AA7G00079, AA7G00100, AA7G00102, AA7G00115, AA7G00150, AA80G00004, AA81G00031, AA81G00051, AA83G00008, AA87G00127, AA87G00258, AA87G00341, AA87G00356, AA89G00032, AA89G00058, AA8G00008, AA8G00038, AA8G00050,
AA8G00086, AA8G00088, AA8G00192, AA8G00241, AA8G00257, AA8G00258, AA8G00259, AA8G00280, AA8G00319, AA8G00327, AA90G00033, AA91G00011, AA93G00012, AA93G00020, AA93G00057, AA93G00099, AA93G00165, AA93G00175, AA93G00202, AA93G00223, AA93G00235, AA96G00011, AA96G00032, AA96G00059, AA96G00120,
AA96G00131, AA97G00025, AA98G00016, AA99G00018, AA9G00010, AA9G00064, AA9G00085, AA9G00107, AA9G00123, AA9G00176, AA9G00181
